Fatty acid degradation - Proteiniborus sp. MB09-C3
KEGG pathway prom00071
Organism: Proteiniborus sp. MB09-C3 (Prokaryotes > Bacteria > Clostridia > Proteiniborus)
The steps and any description are KEGG's general ones. This genome's genes are matched to them by orthology.
Only part of this genome's gene assignments is listed here.
Class: Metabolism > Lipid metabolism

Reactions
Hexanoyl-CoA => trans-Hex-2-enoyl-CoA. Hexanoyl-CoA + FAD <=> trans-Hex-2-enoyl-CoA + FADH2 (R04751, EC 1.3.8.1). Catalysed by butyryl-CoA dehydrogenase: QO263_17895, QO263_18115.
3-Oxohexanoyl-CoA <=> Butanoyl-CoA + Acetyl-CoA. Acetyl-CoA + Butanoyl-CoA <=> CoA + 3-Oxohexanoyl-CoA (R01177, EC 2.3.1.9). Catalysed by acetyl-CoA C-acetyltransferase: QO263_00270, QO263_00275, QO263_00300, QO263_00755, QO263_05165, QO263_09645, QO263_15240.
Butanoyl-CoA => Crotonoyl-CoA. Butanoyl-CoA + FAD <=> FADH2 + Crotonoyl-CoA (R01175, EC 1.3.8.1). Catalysed by butyryl-CoA dehydrogenase: QO263_17895, QO263_18115.
Acetoacetyl-CoA <=> Acetyl-CoA. 2 Acetyl-CoA <=> CoA + Acetoacetyl-CoA (R00238, EC 2.3.1.9). Catalysed by acetyl-CoA C-acetyltransferase: QO263_00270, QO263_00275, QO263_00300, QO263_00755, QO263_05165, QO263_09645, QO263_15240.
